A KEGG organism pathway
Organism: Pseudomonas silvicola (Prokaryotes > Bacteria > other Gammaproteobacteria > Pseudomonas)
The steps and any description are KEGG's general ones. This genome's genes are matched to them by orthology.
Only part of this genome's gene assignments is listed here.

Genes
sbcB (LZ023_10050): exodeoxyribonuclease I [K01141; EC 3.1.11.1]
ligB (LZ023_06495): DNA ligase (NAD+) [K01972; EC 6.5.1.2]
ligA (LZ023_30415): DNA ligase (NAD+) [K01972; EC 6.5.1.2]
dnaE (LZ023_11775): DNA polymerase III subunit alpha [K02337; EC 2.7.7.7]
dnaN (LZ023_04315): DNA polymerase III subunit beta [K02338; EC 2.7.7.7]
holA (LZ023_08135): DNA polymerase III subunit delta [K02340; EC 2.7.7.7]
LZ023_06895: 3'-5' exonuclease [K02342; EC 2.7.7.7]
dnaX (LZ023_13540): DNA polymerase III subunit gamma/tau [K02343; EC 2.7.7.7]
mutS (LZ023_11865): DNA mismatch repair protein MutS [K03555]
xseA (LZ023_32995): exodeoxyribonuclease VII large subunit [K03601; EC 3.1.11.6]
recJ (LZ023_32670): single-stranded-DNA-specific exonuclease [K07462; EC 3.1.-.-]

Name of this pathway: Mismatch repair - Pseudomonas silvicola
KEGG pathway psiv03430
Class: Genetic Information Processing > Replication and repair
